DNA damage response > nucleotide excision repair (NER) > multi-functional TFIIh complex > core module > subunit TFB1
Magnolia biondii, MapMan bin assignment (PLAZA 5.0)

Identifier: 14.6.3.2.4
Parent bin: DNA damage response > nucleotide excision repair (NER) > multi-functional TFIIh complex > core module

Genes assigned to this bin (1):
- MBI15_g00877_MAGBIO
